One subsystem of AGORA2 Campylobacter hominis ATCC BAA 381, a genome-scale metabolic model of Campylobacter hominis ATCC BAA 381, version 2.01: 170 reactions and 14 genes (part 2 of 2).

93. Phospholipase A2 (phosphatidylethanolamine, n-C18:0), EC 3.1.1.4
   H2O + phosphatidylethanolamine (dioctadecanoyl, n-C18:0) → 1-Acyl-sn-glycero-3-phosphoethanolamine (n-C18:0) + H+ + octadecanoate (n-C18:0)  (cytosol)
   Genes: 6666666.58932.peg.127

94. Phospholipase A2 (phosphatidate, n-C18:0), EC 3.1.1.4
   H2O + 1,2-dioctadecanoyl-sn-glycerol 3-phosphate → 1-octadecanoyl-sn-glycerol 3-phosphate + H+ + octadecanoate (n-C18:0)  (cytosol)
   Genes: 6666666.58932.peg.127

95. glycerol-3-phosphate acyltransferase (C18:1), EC 2.3.1.15
   Glycerol 3-phosphate + cis-octadec-11-enoyl-[acyl-carrier protein] (n-C18:1) → 1-octadec-11-enoyl-sn-glycerol 3-phosphate + acyl carrier protein  (cytosol)
   Genes: 6666666.58932.peg.1485 and 6666666.58932.peg.1472

96. 1-octadec-7-enoyl-sn-glycerol 3-phosphate O-acyltransferase (n-C18:1), EC 2.3.1.51
   1-octadec-11-enoyl-sn-glycerol 3-phosphate + cis-octadec-11-enoyl-[acyl-carrier protein] (n-C18:1) → acyl carrier protein + 1,2-dioctadec-11-enoyl-sn-glycerol 3-phosphate  (cytosol)
   Genes: 6666666.58932.peg.838

97. CDP-diacylglycerol synthetase (n-C18:1), EC 2.7.7.41
   CTP + H+ + 1,2-dioctadec-11-enoyl-sn-glycerol 3-phosphate → CDP-1,2-dioctadec-11-enoylglycerol + Diphosphate  (cytosol)
   Genes: 6666666.58932.peg.123

98. Phosphatidylglycerol synthase (n-C18:1), EC 2.7.8.5
   CDP-1,2-dioctadec-11-enoylglycerol + Glycerol 3-phosphate → CMP + H+ + Phosphatidylglycerophosphate (dioctadec-11-enoyl, n-C18:1)  (cytosol)
   Genes: 6666666.58932.peg.586

99. phosphatidylglycerol phosphate phosphatase (n-C18:1), EC 3.1.3.27
   H2O + Phosphatidylglycerophosphate (dioctadec-11-enoyl, n-C18:1) → Phosphatidylglycerol (dioctadec-11-enoyl, n-C18:1) + phosphate  (cytosol)
   Genes: 6666666.58932.peg.989

100. Phospholipase A1 (phosphatidylglycerol, n-C18:1), EC 3.1.1.32
   H2O + Phosphatidylglycerol (dioctadec-11-enoyl, n-C18:1) → 2-Acyl-sn-glycero-3-phosphoglycerol (n-C18:1) + H+ + octadecenoate (n-C18:1)  (cytosol)
   Genes: 6666666.58932.peg.127

101. Phospholipase A2 (phosphatidylglycerol, n-C18:1), EC 3.1.1.4
   H2O + Phosphatidylglycerol (dioctadec-11-enoyl, n-C18:1) → 1-Acyl-sn-glycero-3-phosphoglycerol (n-C18:1) + H+ + octadecenoate (n-C18:1)  (cytosol)
   Genes: 6666666.58932.peg.127

102. Phosphatidylserine syntase (n-C18:1), EC 2.7.8.8
   CDP-1,2-dioctadec-11-enoylglycerol + L-serine → CMP + H+ + phosphatidylserine (dioctadec-11-enoyl, n-C18:1)  (cytosol)
   Genes: 6666666.58932.peg.491

103. Phosphatidylserine decarboxylase (n-C18:1), EC 4.1.1.65
   H+ + phosphatidylserine (dioctadec-11-enoyl, n-C18:1) → CO2 + phosphatidylethanolamine (dioctadec-11-enoyl, n-C18:1)  (cytosol)
   Genes: 6666666.58932.peg.1376

104. Phospholipase A1 (phosphatidylethanolamine, n-C18:1), EC 3.1.1.32
   H2O + phosphatidylethanolamine (dioctadec-11-enoyl, n-C18:1) → 2-Acyl-sn-glycero-3-phosphoethanolamine (n-C18:1) + H+ + octadecenoate (n-C18:1)  (cytosol)
   Genes: 6666666.58932.peg.127

105. Phospholipase A2 (phosphatidylethanolamine, n-C18:1), EC 3.1.1.4
   H2O + phosphatidylethanolamine (dioctadec-11-enoyl, n-C18:1) → 1-Acyl-sn-glycero-3-phosphoethanolamine (n-C18:1) + H+ + octadecenoate (n-C18:1)  (cytosol)
   Genes: 6666666.58932.peg.127

106. Phospholipase A1 (phosphatidate, n-C18:1), EC 3.1.1.32
   H2O + 1,2-dioctadec-11-enoyl-sn-glycerol 3-phosphate → 2-octadec-11-enoyl-sn-glycerol 3-phosphate + octadecenoate (n-C18:1)  (cytosol)
   Genes: 6666666.58932.peg.127

107. Phospholipase A2 (phosphatidate, n-C18:1), EC 3.1.1.4
   H2O + 1,2-dioctadec-11-enoyl-sn-glycerol 3-phosphate → 1-octadec-11-enoyl-sn-glycerol 3-phosphate + H+ + octadecenoate (n-C18:1)  (cytosol)
   Genes: 6666666.58932.peg.127

108. anteisopentadecanoyl-glycerol-3-phosphate O-acyltransferase, EC 2.3.1.15
   fa4coa,Anteiso-C15:0 CoA Anteisopentadecanoyl-CoA + Glycerol 3-phosphate + H+ → 1-anteisopentadecanoyl-sn-glycerol 3-phosphate (12-methyl-tetradecanoyl, anteiso-C15) + CoA  (cytosol)
   Genes: 6666666.58932.peg.1485 and 6666666.58932.peg.1472

109. anteisopentadecanoyl-1-acylglycerol-3-phosphate O-acyltransferase, EC 2.3.1.51
   1-anteisopentadecanoyl-sn-glycerol 3-phosphate (12-methyl-tetradecanoyl, anteiso-C15) + fa4coa,Anteiso-C15:0 CoA Anteisopentadecanoyl-CoA → CoA + H+ + 1,2-dianteisopentadecanoyl-sn-glycerol 3-phosphate (12-methyl-tetradecanoyl, anteiso-C15)  (cytosol)
   Genes: 6666666.58932.peg.838

110. anteisopentadecanoyl-phosphatidate cytidylyltransferase, EC 2.7.7.41
   CTP + H+ + 1,2-dianteisopentadecanoyl-sn-glycerol 3-phosphate (12-methyl-tetradecanoyl, anteiso-C15) → CDP-1,2-dianteisopentadecanoylglycerol (12-methyl-tetradecanoyl, anteiso-C15) + Diphosphate  (cytosol)
   Genes: 6666666.58932.peg.123

111. anteisopentadecanoyl-CDPdiacylglycerolsn-glycerol-3-phosphate 3-phosphatidyltransferase, EC 2.7.8.5
   CDP-1,2-dianteisopentadecanoylglycerol (12-methyl-tetradecanoyl, anteiso-C15) + Glycerol 3-phosphate → CMP + H+ + Phosphatidylglycerophosphate (12-methyl-tetradecanoyl, anteiso-C15)  (cytosol)
   Genes: 6666666.58932.peg.586

112. anteisopentadecanoyl-Phosphatidylglycerophosphate phosphohydrolase, EC 3.1.3.27
   H2O + Phosphatidylglycerophosphate (12-methyl-tetradecanoyl, anteiso-C15) → Phosphatidylglycerol (12-methyl-tetradecanoyl, anteiso-C15) + phosphate  (cytosol)
   Genes: 6666666.58932.peg.989

113. anteisopentadecanoyl-CDPdiacylglycerol-serine O-phosphatidyltransferase, EC 2.7.8.8
   CDP-1,2-dianteisopentadecanoylglycerol (12-methyl-tetradecanoyl, anteiso-C15) + L-serine → CMP + H+ + Phosphatidylserine (12-methyl-tetradecanoyl, anteiso-C15)  (cytosol)
   Genes: 6666666.58932.peg.491

114. anteisopentadecanoyl-phosphatidylserine decarboxylase, EC 4.1.1.65
   H+ + Phosphatidylserine (12-methyl-tetradecanoyl, anteiso-C15) → CO2 + Phosphatidylethanolamine (12-methyl-tetradecanoyl, anteiso-C15)  (cytosol)
   Genes: 6666666.58932.peg.1376

115. anteisoheptadecanoyl-glycerol-3-phosphate O-acyltransferase, EC 2.3.1.15
   fa12coa,Anteiso-C17:0 CoA Anteisoheptadecanoyl-CoA + Glycerol 3-phosphate → 1-anteisoheptadecanoyl-sn-glycerol 3-phosphate (14-methyl-hexadecanoyl, anteiso-C17) + CoA  (cytosol)
   Genes: 6666666.58932.peg.1485 and 6666666.58932.peg.1472

116. anteisoheptadecanoyl-1-acylglycerol-3-phosphate O-acyltransferase, EC 2.3.1.51
   1-anteisoheptadecanoyl-sn-glycerol 3-phosphate (14-methyl-hexadecanoyl, anteiso-C17) + fa12coa,Anteiso-C17:0 CoA Anteisoheptadecanoyl-CoA → CoA + 1,2-dianteisoheptadecanoyl-sn-glycerol 3-phosphate (14-methyl-hexadecanoyl, anteiso-C17)  (cytosol)
   Genes: 6666666.58932.peg.838

117. anteisoheptadecanoyl-phosphatidate cytidylyltransferase, EC 2.7.7.41
   CTP + H+ + 1,2-dianteisoheptadecanoyl-sn-glycerol 3-phosphate (14-methyl-hexadecanoyl, anteiso-C17) → CDP-1,2-dianteisoheptadecanoylglycerol (14-methyl-hexadecanoyl, anteiso-C17) + Diphosphate  (cytosol)
   Genes: 6666666.58932.peg.123

118. anteisoheptadecanoyl-CDPdiacylglycerolsn-glycerol-3-phosphate 3-phosphatidyltransferase, EC 2.7.8.5
   CDP-1,2-dianteisoheptadecanoylglycerol (14-methyl-hexadecanoyl, anteiso-C17) + Glycerol 3-phosphate → CMP + H+ + Phosphatidylglycerophosphate (14-methyl-hexadecanoyl, anteiso-C17)  (cytosol)
   Genes: 6666666.58932.peg.586

119. anteisoheptadecanoyl-Phosphatidylglycerophosphate phosphohydrolase, EC 3.1.3.27
   H2O + Phosphatidylglycerophosphate (14-methyl-hexadecanoyl, anteiso-C17) → Phosphatidylglycerol (14-methyl-hexadecanoyl, anteiso-C17) + phosphate  (cytosol)
   Genes: 6666666.58932.peg.989

120. anteisoheptadecanoyl-CDPdiacylglycerol-serine O-phosphatidyltransferase, EC 2.7.8.8
   CDP-1,2-dianteisoheptadecanoylglycerol (14-methyl-hexadecanoyl, anteiso-C17) + L-serine → CMP + H+ + Phosphatidylserine (14-methyl-hexadecanoyl, anteiso-C17)  (cytosol)
   Genes: 6666666.58932.peg.491

121. anteisoheptadecanoyl-phosphatidylserine decarboxylase, EC 4.1.1.65
   H+ + Phosphatidylserine (14-methyl-hexadecanoyl, anteiso-C17) → CO2 + Phosphatidylethanolamine (14-methyl-hexadecanoyl, anteiso-C17)  (cytosol)
   Genes: 6666666.58932.peg.1376

122. isotetradecanoyl-glycerol-3-phosphate O-acyltransferase, EC 2.3.1.15
   Glycerol 3-phosphate + H+ + fa1coa,Iso-C14:0 CoA Isotetradecanoyl-CoA → 1-isotetradecanoyl-sn-glycerol 3-phosphate (12-methyl-tridecanoyl, iso-C14) + CoA  (cytosol)
   Genes: 6666666.58932.peg.1485 and 6666666.58932.peg.1472

123. isotetradecanoyl-1-acylglycerol-3-phosphate O-acyltransferase, EC 2.3.1.51
   1-isotetradecanoyl-sn-glycerol 3-phosphate (12-methyl-tridecanoyl, iso-C14) + fa1coa,Iso-C14:0 CoA Isotetradecanoyl-CoA → CoA + H+ + 1,2-diisotetradecanoyl-sn-glycerol 3-phosphate (12-methyl-tridecanoyl, iso-C14)  (cytosol)
   Genes: 6666666.58932.peg.838

124. isotetradecanoyl-phosphatidate cytidylyltransferase, EC 2.7.7.41
   CTP + H+ + 1,2-diisotetradecanoyl-sn-glycerol 3-phosphate (12-methyl-tridecanoyl, iso-C14) → CDP-1,2-diisotetradecanoylglycerol (12-methyl-tridecanoyl, iso-C14) + Diphosphate  (cytosol)
   Genes: 6666666.58932.peg.123

125. isotetradecanoyl-CDPdiacylglycerolsn-glycerol-3-phosphate 3-phosphatidyltransferase, EC 2.7.8.5
   CDP-1,2-diisotetradecanoylglycerol (12-methyl-tridecanoyl, iso-C14) + Glycerol 3-phosphate → CMP + H+ + Phosphatidylglycerophosphate (12-methyltridecanoyl, iso-C14)  (cytosol)
   Genes: 6666666.58932.peg.586

126. isotetradecanoyl-Phosphatidylglycerophosphate phosphohydrolase, EC 3.1.3.27
   H2O + Phosphatidylglycerophosphate (12-methyltridecanoyl, iso-C14) → Phosphatidylglycerol (12-methyltridecanoyl, iso-C14) + phosphate  (cytosol)
   Genes: 6666666.58932.peg.989

127. isotetradecanoyl-CDPdiacylglycerol-serine O-phosphatidyltransferase, EC 2.7.8.8
   CDP-1,2-diisotetradecanoylglycerol (12-methyl-tridecanoyl, iso-C14) + L-serine → CMP + H+ + Phosphatidylserine (12-methyl-tridecanoyl, iso-C14)  (cytosol)
   Genes: 6666666.58932.peg.491

128. isotetradecanoyl-phosphatidylserine decarboxylase, EC 4.1.1.65
   H+ + Phosphatidylserine (12-methyl-tridecanoyl, iso-C14) → CO2 + Phosphatidylethanolamine (12-methyl-tridecanoyl, iso-C14)  (cytosol)
   Genes: 6666666.58932.peg.1376

129. isopentadecanoyl-glycerol-3-phosphate O-acyltransferase, EC 2.3.1.15
   Glycerol 3-phosphate + H+ + fa3coa,Iso-C15:0 CoA Isopentadecanoyl-CoA → 1-isopentadecanoyl-sn-glycerol 3-phosphate (13-methyl-tetradecanoyl, iso-C15) + CoA  (cytosol)
   Genes: 6666666.58932.peg.1485 and 6666666.58932.peg.1472

130. isopentadecanoyl-1-acylglycerol-3-phosphate O-acyltransferase, EC 2.3.1.51
   1-isopentadecanoyl-sn-glycerol 3-phosphate (13-methyl-tetradecanoyl, iso-C15) + fa3coa,Iso-C15:0 CoA Isopentadecanoyl-CoA → CoA + H+ + 1,2-diisopentadecanoyl-sn-glycerol 3-phosphate (13-methyl-tetradecanoyl, iso-C15)  (cytosol)
   Genes: 6666666.58932.peg.838

131. isopentadecanoyl-phosphatidate cytidylyltransferase, EC 2.7.7.41
   CTP + H+ + 1,2-diisopentadecanoyl-sn-glycerol 3-phosphate (13-methyl-tetradecanoyl, iso-C15) → CDP-1,2-diisopentadecanoylglycerol (13-methyl-tetradecanoyl, iso-C15) + Diphosphate  (cytosol)
   Genes: 6666666.58932.peg.123

132. isopentadecanoyl-CDPdiacylglycerolsn-glycerol-3-phosphate 3-phosphatidyltransferase, EC 2.7.8.5
   CDP-1,2-diisopentadecanoylglycerol (13-methyl-tetradecanoyl, iso-C15) + Glycerol 3-phosphate → CMP + H+ + Phosphatidylglycerophosphate (13-methyltetradecanoyl, iso-C15)  (cytosol)
   Genes: 6666666.58932.peg.586

133. isopentadecanoyl-Phosphatidylglycerophosphate phosphohydrolase, EC 3.1.3.27
   H2O + Phosphatidylglycerophosphate (13-methyltetradecanoyl, iso-C15) → Phosphatidylglycerol (13-methyltetradecanoyl, iso-C15) + phosphate  (cytosol)
   Genes: 6666666.58932.peg.989

134. isopentadecanoyl-CDPdiacylglycerol-serine O-phosphatidyltransferase, EC 2.7.8.8
   CDP-1,2-diisopentadecanoylglycerol (13-methyl-tetradecanoyl, iso-C15) + L-serine → CMP + H+ + Phosphatidylserine (13-methyl-tetradecanoyl, iso-C15)  (cytosol)
   Genes: 6666666.58932.peg.491

135. isopentadecanoyl-phosphatidylserine decarboxylase, EC 4.1.1.65
   H+ + Phosphatidylserine (13-methyl-tetradecanoyl, iso-C15) → CO2 + Phosphatidylethanolamine (13-methyl-tetradecanoyl, iso-C15)  (cytosol)
   Genes: 6666666.58932.peg.1376

136. isohexadecanoyl-glycerol-3-phosphate O-acyltransferase, EC 2.3.1.15
   Glycerol 3-phosphate + H+ + fa6coa,Iso-C16:0 CoA Isohexadecanoyl-CoA → 1-isohexadecanoyl-sn-glycerol 3-phosphate (14-methyl-pentadecanoyl, iso-C16) + CoA  (cytosol)
   Genes: 6666666.58932.peg.1485 and 6666666.58932.peg.1472

137. isohexadecanoyl-1-acylglycerol-3-phosphate O-acyltransferase, EC 2.3.1.51
   1-isohexadecanoyl-sn-glycerol 3-phosphate (14-methyl-pentadecanoyl, iso-C16) + fa6coa,Iso-C16:0 CoA Isohexadecanoyl-CoA → CoA + H+ + 1,2-diisohexadecanoyl-sn-glycerol 3-phosphate (14-methyl-pentadecanoyl, iso-C16)  (cytosol)
   Genes: 6666666.58932.peg.838

138. isohexadecanoyl-phosphatidate cytidylyltransferase, EC 2.7.7.41
   CTP + H+ + 1,2-diisohexadecanoyl-sn-glycerol 3-phosphate (14-methyl-pentadecanoyl, iso-C16) → CDP-1,2-diisohexadecanoylglycerol (14-methyl-pentadecanoyl, iso-C16) + Diphosphate  (cytosol)
   Genes: 6666666.58932.peg.123

139. isohexadecanoyl-CDPdiacylglycerolsn-glycerol-3-phosphate 3-phosphatidyltransferase, EC 2.7.8.5
   CDP-1,2-diisohexadecanoylglycerol (14-methyl-pentadecanoyl, iso-C16) + Glycerol 3-phosphate → CMP + H+ + Phosphatidylglycerophosphate (14-methylpentadecanoyl, iso-C16)  (cytosol)
   Genes: 6666666.58932.peg.586

140. isohexadecanoyl-Phosphatidylglycerophosphate phosphohydrolase, EC 3.1.3.27
   H2O + Phosphatidylglycerophosphate (14-methylpentadecanoyl, iso-C16) → Phosphatidylglycerol (14-methylpentadecanoyl, iso-C16) + phosphate  (cytosol)
   Genes: 6666666.58932.peg.989

141. isohexadecanoyl-CDPdiacylglycerol-serine O-phosphatidyltransferase, EC 2.7.8.8
   CDP-1,2-diisohexadecanoylglycerol (14-methyl-pentadecanoyl, iso-C16) + L-serine → CMP + H+ + Phosphatidylserine (14-methyl-pentadecanoyl, iso-C16)  (cytosol)
   Genes: 6666666.58932.peg.491

142. isohexadecanoyl-phosphatidylserine decarboxylase, EC 4.1.1.65
   H+ + Phosphatidylserine (14-methyl-pentadecanoyl, iso-C16) → CO2 + Phosphatidylethanolamine (14-methyl-pentadecanoyl, iso-C16)  (cytosol)
   Genes: 6666666.58932.peg.1376

143. isoheptadecanoyl-glycerol-3-phosphate O-acyltransferase, EC 2.3.1.15
   Glycerol 3-phosphate + fa11coa, Iso-C17:0 CoA Isoheptadecanoyl-CoA → 1-isoheptadecanoyl-sn-glycerol 3-phosphate (15-methyl-hexadecanoyl, iso-C17) + CoA  (cytosol)
   Genes: 6666666.58932.peg.1485 and 6666666.58932.peg.1472

144. isoheptadecanoyl-1-acylglycerol-3-phosphate O-acyltransferase, EC 2.3.1.51
   1-isoheptadecanoyl-sn-glycerol 3-phosphate (15-methyl-hexadecanoyl, iso-C17) + fa11coa, Iso-C17:0 CoA Isoheptadecanoyl-CoA → CoA + 1,2-diisoheptadecanoyl-sn-glycerol 3-phosphate (15-methyl-hexadecanoyl, iso-C17)  (cytosol)
   Genes: 6666666.58932.peg.838

145. isoheptadecanoyl-phosphatidate cytidylyltransferase, EC 2.7.7.41
   CTP + H+ + 1,2-diisoheptadecanoyl-sn-glycerol 3-phosphate (15-methyl-hexadecanoyl, iso-C17) → CDP-1,2-diisoheptadecanoylglycerol (15-methyl-hexadecanoyl, iso-C17) + Diphosphate  (cytosol)
   Genes: 6666666.58932.peg.123

146. isoheptadecanoyl-CDPdiacylglycerolsn-glycerol-3-phosphate 3-phosphatidyltransferase, EC 2.7.8.5
   CDP-1,2-diisoheptadecanoylglycerol (15-methyl-hexadecanoyl, iso-C17) + Glycerol 3-phosphate → CMP + H+ + Phosphatidylglycerophosphate (15-methyl-hexadecanoyl, iso-C17)  (cytosol)
   Genes: 6666666.58932.peg.586

147. isoheptadecanoyl-Phosphatidylglycerophosphate phosphohydrolase, EC 3.1.3.27
   H2O + Phosphatidylglycerophosphate (15-methyl-hexadecanoyl, iso-C17) → Phosphatidylglycerol (15-methyl-hexadecanoyl, iso-C17) + phosphate  (cytosol)
   Genes: 6666666.58932.peg.989

148. isoheptadecanoyl-CDPdiacylglycerol-serine O-phosphatidyltransferase, EC 2.7.8.8
   CDP-1,2-diisoheptadecanoylglycerol (15-methyl-hexadecanoyl, iso-C17) + L-serine → CMP + H+ + Phosphatidylserine (15-methyl-hexadecanoyl, iso-C17)  (cytosol)
   Genes: 6666666.58932.peg.491

149. isoheptadecanoyl-phosphatidylserine decarboxylase, EC 4.1.1.65
   H+ + Phosphatidylserine (15-methyl-hexadecanoyl, iso-C17) → CO2 + Phosphatidylethanolamine (15-methyl-hexadecanoyl, iso-C17)  (cytosol)
   Genes: 6666666.58932.peg.1376

150. Glycerol-3-Phosphate Dehydrogenase (NAD), EC 1.1.1.94
   Glycerol 3-phosphate + NAD+ ⇌ Dihydroxyacetone phosphate + H+ + NADH  (cytosol)
   Genes: 6666666.58932.peg.938

151. Alkaline Phosphatase, EC 3.1.3.1
   Dihydroxyacetone phosphate + H2O → glycerone + phosphate  (cytosol)
   Genes: 6666666.58932.peg.227 or 6666666.58932.peg.1427

152. glycerol-3-phosphate dehydrogenase (NADP), EC 1.1.1.94
   Glycerol 3-phosphate + NADP+ → Dihydroxyacetone phosphate + H+ + NADPH  (cytosol)
   Genes: 6666666.58932.peg.938

153. Phospholipase A1 (phosphatidylglycerol, n-C18:0), EC 3.1.1.32
   H2O + Phosphatidylglycerol (dioctadecanoyl, n-C18:0) → 2-Acyl-sn-glycero-3-phosphoglycerol (n-C18:0) + H+ + octadecanoate (n-C18:0)  (cytosol)
   Genes: 6666666.58932.peg.127

154. Phospholipase A2 (phosphatidylglycerol, n-C18:0), EC 3.1.1.4
   H2O + Phosphatidylglycerol (dioctadecanoyl, n-C18:0) → 1-Acyl-sn-glycero-3-phosphoglycerol (n-C18:0) + H+ + octadecanoate (n-C18:0)  (cytosol)
   Genes: 6666666.58932.peg.127

155. Phosphatidylserine syntase (n-C18:0), EC 2.7.8.8
   CDP-1,2-dioctadecanoylglycerol + L-serine → CMP + H+ + phosphatidylserine (dioctadecanoyl, n-C18:0)  (cytosol)
   Genes: 6666666.58932.peg.491

156. Phosphatidylserine decarboxylase (n-C18:0), EC 4.1.1.65
   H+ + phosphatidylserine (dioctadecanoyl, n-C18:0) → CO2 + phosphatidylethanolamine (dioctadecanoyl, n-C18:0)  (cytosol)
   Genes: 6666666.58932.peg.1376

157. 6-carboxyhexanoate-CoA ligase, EC 6.2.1.14
   ATP + CoA + Pimelate → AMP + Pimeloyl-CoA + Diphosphate  (cytosol)

158. diacylglycerol kinase (n-C12:0), EC 2.7.1.107
   1,2-Diacyl-sn-glycerol (didodecanoyl, n-C12:0) + ATP → ADP + H+ + 1,2-didodecanoyl-sn-glycerol 3-phosphate  (cytosol)
   Genes: 6666666.58932.peg.615

159. diacylglycerol kinase (n-C14:0), EC 2.7.1.107
   1,2-Diacyl-sn-glycerol (ditetradecanoyl, n-C14:0) + ATP → ADP + H+ + 1,2-ditetradecanoyl-sn-glycerol 3-phosphate  (cytosol)
   Genes: 6666666.58932.peg.615

160. diacylglycerol kinase (n-C14:1), EC 2.7.1.107
   1,2-Diacyl-sn-glycerol (ditetradec-7-enoyl, n-C14:1) + ATP → ADP + H+ + 1,2-ditetradec-7-enoyl-sn-glycerol 3-phosphate  (cytosol)
   Genes: 6666666.58932.peg.615

161. diacylglycerol kinase (n-C16:0), EC 2.7.1.107
   1,2-Diacyl-sn-glycerol (dihexadecanoyl, n-C16:0) + ATP → ADP + H+ + 1,2-dihexadecanoyl-sn-glycerol 3-phosphate  (cytosol)
   Genes: 6666666.58932.peg.615

162. diacylglycerol kinase (n-C16:1), EC 2.7.1.107
   1,2-Diacyl-sn-glycerol (dihexadec-9-enoyl, n-C16:1) + ATP → ADP + H+ + 1,2-dihexadec-9-enoyl-sn-glycerol 3-phosphate  (cytosol)
   Genes: 6666666.58932.peg.615

163. diacylglycerol kinase (n-C18:0), EC 2.7.1.107
   1,2-Diacyl-sn-glycerol (dioctadecanoyl, n-C18:0) + ATP → ADP + H+ + 1,2-dioctadecanoyl-sn-glycerol 3-phosphate  (cytosol)
   Genes: 6666666.58932.peg.615

164. diacylglycerol kinase (n-C18:1), EC 2.7.1.107
   1,2-Diacyl-sn-glycerol (dioctadec-11-enoyl, n-C18:1) + ATP → ADP + H+ + 1,2-dioctadec-11-enoyl-sn-glycerol 3-phosphate  (cytosol)
   Genes: 6666666.58932.peg.615

165. anteisoheptadecanoyl-Diacylglycerol kinase, EC 2.7.1.107
   1,2-Dianteisoheptadecanoyl-sn-glycerol + ATP → ADP + H+ + 1,2-dianteisoheptadecanoyl-sn-glycerol 3-phosphate (14-methyl-hexadecanoyl, anteiso-C17)  (cytosol)
   Genes: 6666666.58932.peg.615

166. anteisopentadecanoyl-Diacylglycerol kinase, EC 2.7.1.107
   1,2-Dianteisopentadecanoyl-sn-glycerol + ATP → ADP + H+ + 1,2-dianteisopentadecanoyl-sn-glycerol 3-phosphate (12-methyl-tetradecanoyl, anteiso-C15)  (cytosol)
   Genes: 6666666.58932.peg.615

167. isoheptadecanoyl-Diacylglycerol kinase, EC 2.7.1.107
   1,2-Diisoheptadecanoyl-sn-glycerol + ATP → ADP + H+ + 1,2-diisoheptadecanoyl-sn-glycerol 3-phosphate (15-methyl-hexadecanoyl, iso-C17)  (cytosol)
   Genes: 6666666.58932.peg.615

168. isohexadecanoyl-Diacylglycerol kinase, EC 2.7.1.107
   1,2-Diisohexadecanoyl-sn-glycerol + ATP → ADP + H+ + 1,2-diisohexadecanoyl-sn-glycerol 3-phosphate (14-methyl-pentadecanoyl, iso-C16)  (cytosol)
   Genes: 6666666.58932.peg.615

169. isopentadecanoyl-Diacylglycerol kinase, EC 2.7.1.107
   1,2-Diisopentadecanoyl-sn-glycerol + ATP → ADP + H+ + 1,2-diisopentadecanoyl-sn-glycerol 3-phosphate (13-methyl-tetradecanoyl, iso-C15)  (cytosol)
   Genes: 6666666.58932.peg.615

170. isotetradecanoyl-Diacylglycerol kinase, EC 2.7.1.107
   1,2-Diisotetradecanoyl-sn-glycerol + ATP → ADP + H+ + 1,2-diisotetradecanoyl-sn-glycerol 3-phosphate (12-methyl-tridecanoyl, iso-C14)  (cytosol)
   Genes: 6666666.58932.peg.615

Subsystem: Glycerophospholipid metabolism